MapMan bin: Lipid metabolism > fatty acid biosynthesis > plastidial fatty acid synthase (ptFAS) system > ketoacyl-ACP synthase (ptKAS) activities > ketoacyl-ACP synthase III
Species: Anthoceros agrestis
Database: MapMan bin assignment (PLAZA 5.0)
Identifier: 5.1.4.2.3
Parent bin: Lipid metabolism > fatty acid biosynthesis > plastidial fatty acid synthase (ptFAS) system > ketoacyl-ACP synthase (ptKAS) activities

Genes assigned to this bin (1):
- AagrBONN_evm.TU.Sc2ySwM_117.2850
